Organism: Helianthus annuus
Source: MapMan bin assignment (PLAZA 5.0)

Passenger complex (7):
HanXRQChr01g0000491, HanXRQChr14g0458831, HanXRQChr13g0408421, HanXRQChr03g0074011, HanXRQChr04g0108011, HanXRQChr07g0202331, HanXRQChr03g0074021

Factor (1):
HanXRQChr11g0352301

Histone H3 variant (2):
HanXRQChr15g0483711, HanXRQChr14g0447561

CENH3-recruitment factor (2):
HanXRQChr08g0226161, HanXRQChr08g0226171

MapMan bin: Cell cycle organisation > mitosis and meiosis > chromosome segregation > centromere assembly and maintenance
Identifier: 13.3.2.2
Parent bin: Cell cycle organisation > mitosis and meiosis > chromosome segregation
Child terms with annotated genes: Cell cycle organisation > mitosis and meiosis > chromosome segregation > centromere assembly and maintenance > chromosome passenger complex (CPC) (7); Cell cycle organisation > mitosis and meiosis > chromosome segregation > centromere assembly and maintenance > centromere maintenance factor (GIP) (1); Cell cycle organisation > mitosis and meiosis > chromosome segregation > centromere assembly and maintenance > histone H3 variant (CENH3) (2); Cell cycle organisation > mitosis and meiosis > chromosome segregation > centromere assembly and maintenance > CENH3-recruitment factor (KNL2/Mis18) (2)
